One subsystem of EMBL GEMs Salegentibacter flavus DSM 17794, a genome-scale metabolic model of Salegentibacter flavus DSM 17794: 19 reactions and 14 genes.
The model file names no subsystems; reactions are grouped by the subsystem or pathway that their identifiers have in BiGG, VMH, KEGG or MetaCyc, so a group may be only a fragment of its pathway.

reaction | equation | compartment | EC | gene rule | PMID
Homoserine O trans acetylase | Acetyl-CoA + L-Homoserine <-> CoA + O Acetyl L homoserine | cytosol | 2.3.1.31 | WP_093406672.1 or WP_093406675.1 | -
O acetylhomoserine  thiol  lyase | Hydrogen sulfide + O Acetyl L homoserine -> Acetate + H+ + L-Homocysteine | cytosol | 2.5.1.49 | WP_093406675.1 or WP_093409172.1 | -
Adenosylhomocysteinase | S-Adenosyl-L-homocysteine + H2O <-> Adenosine + L-Homocysteine | cytosol | 3.3.1.1 | WP_093404545.1 | -
Cystathionine beta synthase | L-Homocysteine + L-Serine -> L-Cystathionine + H2O | cytosol | 4.2.1.22 | WP_093405621.1 or WP_093410998.1 | -
Cystathionine g lyase | L-Cystathionine + H2O -> 2-Oxobutanoate + L-Cysteine + Ammonium | cytosol | 4.4.1.1 | WP_093409172.1 | -
Metb1 | L-Cysteine + O Acetyl L homoserine -> Acetate + L-Cystathionine + H+ | cytosol | 2.5.1.48 | WP_093409172.1 | -
O-succinylhomoserine lyase (L-cysteine) | L-Cysteine + O-Succinyl-L-homoserine -> L-Cystathionine + H+ + Succinate | cytosol | 2.5.1.48 | WP_093406675.1 or WP_093409172.1 | -
Methionine synthase | 5-Methyltetrahydrofolate + L-Homocysteine -> H+ + L-Methionine + 5,6,7,8-Tetrahydrofolate | cytosol | 2.1.1.13 | WP_093406655.1 | -
Methionine adenosyltransferase | ATP + H2O + L-Methionine -> S-Adenosyl-L-methionine + Phosphate + Diphosphate | cytosol | 2.5.1.6 | WP_093406677.1 | -
Cytosine 5 methyltransferase | S-Adenosyl-L-methionine + Cytosine <-> S-Adenosyl-L-homocysteine + H+ + 5-Methylcytosine | cytosol | 2.1.1.37 | - | -
Methionine g lyase | H2O + L-Methionine -> 2-Oxobutanoate + Ammonium + Methanethiol | cytosol | 4.4.1.11 | WP_093406667.1 | -
Methionine oxidation (spontaneous) | Hydrogen peroxide + L-Methionine -> H2O + L-Methionine Sulfoxide | cytosol | - | none (spontaneous) | -
L-methionine-S-oxide reductase | L-Methionine Sulfoxide + Reduced thioredoxin -> H2O + L-Methionine + Oxidized thioredoxin | cytosol | 1.8.4.14 | WP_093406860.1 or (WP_093405095.1 and WP_093408942.1) or (WP_093406860.1 and WP_093408942.1) | -
Methionine oxidation 2 (spontaneous) | Hydrogen peroxide + L-Methionine -> H2O + L-methionine-R-sulfoxide | cytosol | - | none (spontaneous) | -
L-methionine-R-sulfoxide reductase | L-methionine-R-sulfoxide + Reduced thioredoxin -> H2O + L-Methionine + Oxidized thioredoxin | cytosol | 1.8.4.14 | WP_093406860.1 or WP_093410345.1 or (WP_093408942.1 and WP_093410345.1) | -
METS | 5-Methyltetrahydrofolate + L-Homocysteine -> L-Methionine + 5,6,7,8-Tetrahydrofolate | cytosol | 2.1.1.13 | WP_093406655.1 | -
Homoserine O-succinyltransferase | L-Homoserine + Succinyl-CoA -> CoA + O-Succinyl-L-homoserine | cytosol | 2.3.1.46 | - | -
O-succinylhomoserine lyase (H2S) | Hydrogen sulfide + O-Succinyl-L-homoserine -> H+ + L-Homocysteine + Succinate | cytosol | 2.5.1.48 | WP_093406675.1 or WP_093409172.1 | -
O succinylhomoserine lyase  elimination   reversible | H2O + O-Succinyl-L-homoserine -> 2-Oxobutanoate + H+ + Ammonium + Succinate | cytosol | 4.2.99.9 | WP_093409172.1 or WP_093409666.1 | -

Genes: WP_093404545.1, WP_093406675.1, WP_093409172.1, WP_093405621.1, WP_093410998.1, WP_093406672.1, WP_093406677.1, WP_093406667.1, WP_093406655.1, WP_093406860.1, WP_093405095.1, WP_093408942.1, WP_093410345.1, WP_093409666.1

Subsystem: Methionine Metabolism